Organism: Sorghum bicolor
Source: MapMan bin assignment (PLAZA 5.0)

Genes assigned to this bin (1):
- LOC8081954 (alpha-aminoadipic semialdehyde synthase)

MapMan bin: Amino acid metabolism > degradation > lysine > bifunctional lysine ketoglutarate reductase and saccharopine dehydrogenase
Identifier: 4.2.4.1
Parent bin: Amino acid metabolism > degradation > lysine
